MapMan bin: Lipid metabolism > phytosterol biosynthesis > plant sterol pathway > sterol delta7 reductase
Species: Elaeis guineensis
Database: MapMan bin assignment (PLAZA 5.0)
Identifier: 5.5.1.6
Parent bin: Lipid metabolism > phytosterol biosynthesis > plant sterol pathway

Genes assigned to this bin (2):
- p5.00_sc00019_p0218
- p5.00_sc00077_p0068
